One subsystem of EMBL GEMs Streptomyces fulvoviolaceus NRRL B 2870, a genome-scale metabolic model of Streptomyces fulvoviolaceus NRRL B 2870: 23 reactions and 54 genes.
The model file names no subsystems; reactions are grouped by the subsystem or pathway that their identifiers have in BiGG, VMH, KEGG or MetaCyc, so a group may be only a fragment of its pathway.

1. Calcium transport via ABC system, EC 3.6.3.8
   ATP [cytosol] + H2O [cytosol] + Calcium [extracellular space] → ADP [cytosol] + Calcium [cytosol] + H+ [cytosol] + Phosphate [cytosol]
   Genes: WP_078655589.1

2. Cytochrome oxidase bd (ubiquinol-8: 2 protons) (periplasm)
   2 H+ [cytosol] + 0.5 O2 [cytosol] + Ubiquinol-8 [cytosol] → H2O [cytosol] + Ubiquinone-8 [cytosol] + 2 H+ [periplasm]
   Genes: WP_030604335.1 and WP_063757783.1

3. Formate dehydrogenase (quinone-8: 2 protons), EC 1.2.2.1
   Formate [cytosol] + 3 H+ [cytosol] + Ubiquinone-8 [cytosol] → CO2 [cytosol] + Ubiquinol-8 [cytosol] + 2 H+ [extracellular space]
   Genes: WP_030620167.1

4. Glucose dehydrogenase (ubiquinone-8 as acceptor) (periplasm)
   Ubiquinone-8 [cytosol] + D-Glucose [periplasm] + H2O [periplasm] → Ubiquinol-8 [cytosol] + D-Gluconate [periplasm] + H+ [periplasm]
   Genes: WP_030617087.1 or WP_030621933.1

5. L-Lactate dehydrogenase (ubiquinone), EC 1.1.2.3
   L-Lactate + Ubiquinone-8 → Pyruvate + Ubiquinol-8  (cytosol)
   Genes: WP_030619675.1 or (WP_030607478.1 and WP_030607482.1 and WP_030607486.1)

6. Pyruvate oxidase
   H2O + Pyruvate + Ubiquinone-8 → Acetate + CO2 + Ubiquinol-8  (cytosol)
   Genes: WP_030621383.1

7. NADH2r
   H+ + NADH + Ubiquinone → NAD+ + Ubiquinol  (cytosol)
   Genes: WP_004927567.1 and WP_007383963.1 and WP_030610565.1 and WP_030610568.1 and WP_030610571.1 and WP_030610575.1 and WP_030610578.1 and WP_030610581.1 and WP_030610586.1 and WP_030610590.1 and WP_030610593.1 and WP_030610596.1 and WP_030610600.1 and WP_030615755.1

8. NADH dehydrogenase (ubiquinone-8 )
   H+ + NADH + Ubiquinone-8 → NAD+ + Ubiquinol-8  (cytosol)
   Genes: WP_030617425.1 or WP_078655954.1 or (WP_004927567.1 and WP_007383963.1 and WP_030610565.1 and WP_030610568.1 and WP_030610571.1 and WP_030610575.1 and WP_030610578.1 and WP_030610581.1 and WP_030610586.1 and WP_030610590.1 and WP_030610593.1 and WP_030610596.1 and WP_030610600.1 and WP_030615755.1)

9. NADPH Quinone Reductase (Ubiquinone-8)
   H+ + NADPH + Ubiquinone-8 → NADP+ + Ubiquinol-8  (cytosol)
   Genes: WP_030610817.1 or WP_030615830.1 or WP_030618267.1

10. NAD transhydrogenase, EC 1.6.1.3
   NAD+ + NADPH → NADH + NADP+  (cytosol)
   Genes: WP_030605097.1

11. Nitrate reductase (Ubiquinol-8)
   2 H+ [cytosol] + Nitrate [cytosol] + Ubiquinol-8 [cytosol] → H2O [cytosol] + Nitrite [cytosol] + Ubiquinone-8 [cytosol] + 2 H+ [extracellular space]
   Genes: WP_030607897.1 and WP_030607899.1 and WP_030607902.1 and WP_030607905.1

12. Nitrite Reductase (NADH), EC 1.7.1.4
   5 H+ + 3 NADH + Nitrite → 2 H2O + 3 NAD+ + Ammonium  (cytosol)
   Genes: WP_030602807.1 and WP_030615573.1 and WP_030615575.1

13. QRr
   H+ + NADPH + Ubiquinone → NADP+ + Ubiquinol  (cytosol)
   Genes: WP_030608257.1

14. Thioredoxin reductase (NADPH), EC 1.8.1.9
   H+ + NADPH + Oxidized thioredoxin → NADP+ + Reduced thioredoxin  (cytosol)
   Genes: WP_030600902.1 or WP_030608085.1 or WP_030613049.1 or WP_030613574.1 or WP_030619491.1 or WP_078655987.1 or (WP_030608088.1 and WP_030619297.1) or (WP_030619297.1 and WP_030619491.1)

15. CYO1a
   2 H+ [cytosol] + 2 Ferricytochrome c [cytosol] + Ubiquinol [cytosol] → 2 H+ [extracellular space] + 2 Ferrocytochrome c C42H53FeN8O6S2 [cytosol] + Ubiquinone [cytosol]
   Genes: WP_030596495.1 and WP_030596828.1 and WP_030596829.1

16. CYO1b
   0.5 O2 + 2 Ferrocytochrome c C42H53FeN8O6S2 → H2O + 2 Ferricytochrome c  (cytosol)
   Genes: WP_030596818.1 and WP_030596820.1 and WP_030596827.1 and WP_030612941.1

17. L-Lactate dehydrogenase (menaquinone), EC 1.1.2.3
   L-Lactate + Menaquinone 8 → Menaquinol 8 + Pyruvate  (cytosol)
   Genes: WP_030619675.1 or (WP_030607478.1 and WP_030607482.1 and WP_030607486.1)

18. Nitrate reductase (Menaquinol-8)
   2 H+ [cytosol] + Menaquinol 8 [cytosol] + Nitrate [cytosol] → H2O [cytosol] + Menaquinone 8 [cytosol] + Nitrite [cytosol] + 2 H+ [extracellular space]
   Genes: WP_030607897.1 and WP_030607899.1 and WP_030607902.1 and WP_030607905.1

19. NADH dehydrogenase (menaquinone-8 & 0 protons)
   H+ + Menaquinone 8 + NADH → Menaquinol 8 + NAD+  (cytosol)
   Genes: WP_030617425.1 or (WP_004927567.1 and WP_007383963.1 and WP_030610565.1 and WP_030610568.1 and WP_030610571.1 and WP_030610575.1 and WP_030610578.1 and WP_030610581.1 and WP_030610586.1 and WP_030610590.1 and WP_030610593.1 and WP_030610596.1 and WP_030610600.1 and WP_030615755.1)

20. NADPH Quinone Reductase (Menaquinone-8)
   H+ + Menaquinone 8 + NADPH → Menaquinol 8 + NADP+  (cytosol)
   Genes: WP_030618267.1

21. NADH dehydrogenase (demethylmenaquinone-8 & 0 protons)
   2-Demethylmenaquinone 8 + H+ + NADH → 2-Demethylmenaquinol 8 + NAD+  (cytosol)
   Genes: WP_030617425.1 or (WP_004927567.1 and WP_007383963.1 and WP_030610565.1 and WP_030610568.1 and WP_030610571.1 and WP_030610575.1 and WP_030610578.1 and WP_030610581.1 and WP_030610586.1 and WP_030610590.1 and WP_030610593.1 and WP_030610596.1 and WP_030610600.1 and WP_030615755.1)

22. Tetrathionate Dehydrogenase Demethylmenaquinol 8 periplasm
   2-Demethylmenaquinol 8 [cytosol] + Tetrathionate [periplasm] → 2-Demethylmenaquinone 8 [cytosol] + 2 H+ [periplasm] + 2 Thiosulfate [periplasm]

23. NADPH Quinone Reductase (2-Demethylmenaquinone-8)
   2-Demethylmenaquinone 8 + H+ + NADPH → 2-Demethylmenaquinol 8 + NADP+  (cytosol)
   Genes: WP_030618267.1

Subsystem: Oxidative Phosphorylation